L-homocysteine biosynthesis in Flavobacterium kingsejongi

Class: Amino-acid biosynthesis. Proteins placed by automatic annotation (unreviewed entries).

Sub-pathway: L-homocysteine from S-adenosyl-L-homocysteine
Step 1 of 1: adenosylhomocysteinase (EC 3.13.2.1). Genes: ahcY (FK004_02050, A0A2S1LKQ4)
  S-adenosyl-L-homocysteine + H2O = L-homocysteine + adenosine [RHEA:21708]
